EMBL GEMs Allosalinactinospora lopnorensis CA15 2: Aromatic Compounds Degradation, B Ketoadipate pathway
Organism: Allosalinactinospora lopnorensis CA15 2
6 reactions and 5 genes.
The model file names no subsystems; reactions are grouped by the subsystem or pathway that their identifiers have in BiGG, VMH, KEGG or MetaCyc, so a group may be only a fragment of its pathway.

1. 4 hydroxybenzoate NADPHoxygen oxidoreductase  3 hydroxylating, EC 1.14.13.33
   4-Hydroxybenzoate + H+ + Nicotinamide adenine dinucleotide phosphate - reduced + O2 → H2O + Nicotinamide adenine dinucleotide phosphate + 3,4-Dihydroxybenzoate  (cytosol)
   Genes: WP_046469034.1

2. Protocatechuate 3 4 dioxygenase, EC 1.13.11.3
   O2 + 3,4-Dihydroxybenzoate → 2 H+ + Cis,cis-Butadiene-1,2,4-tricarboxylate  (cytosol)
   Genes: WP_046469030.1 and WP_046469031.1

3. MUCCY kt, EC 5.5.1.2
   H+ + Cis,cis-Butadiene-1,2,4-tricarboxylate → 4-Carboxymuconolactone  (cytosol)

4. 4CMLCL kt, EC 4.1.1.44
   H+ + 4-Carboxymuconolactone → CO2 + 5-Oxo-4,5-dihydrofuran-2-acetate  (cytosol)
   Genes: WP_046469033.1

5. 3-oxoadipate enol-lactone hydrolase, EC 3.1.1.24
   H2O + 5-Oxo-4,5-dihydrofuran-2-acetate → H+ + 3-Oxoadipate  (cytosol)
   Genes: WP_046469032.1

6. 3-oxoadipate CoA-transferase, EC 2.8.3.6
   Succinyl-CoA + 3-Oxoadipate → 3-Oxoadipyl-CoA + Succinate  (cytosol)

Genes: WP_046469033.1, WP_046469034.1, WP_046469032.1, WP_046469030.1, WP_046469031.1